Pathway: Carbon fixation in photosynthetic organisms - Vagococcus lutrae
KEGG pathway vlu00710
Organism: Vagococcus lutrae (Prokaryotes > Bacteria > Bacilli > Vagococcus)
Derived from the reference map by orthology, which does not show that the pathway is active here.
Only part of this genome's gene assignments is listed here.
Class: Metabolism > Energy metabolism

Reductive pentose phosphate cycle (Calvin cycle) (module M00165, partly present):
(1) CO2 + D-Ribulose 1,5-bisphosphate => 3-Phospho-D-glycerate. Reaction R00024.
(2) 3-Phospho-D-glycerate => 3-Phospho-D-glyceroyl phosphate. ATP + 3-Phospho-D-glycerate <=> ADP + 3-Phospho-D-glyceroyl phosphate (R01512, EC 2.7.2.3). Catalysed by phosphoglycerate kinase: M2919_02130.
(3) 3-Phospho-D-glyceroyl phosphate => D-Glyceraldehyde 3-phosphate. D-Glyceraldehyde 3-phosphate + Orthophosphate + NAD+ <=> 3-Phospho-D-glyceroyl phosphate + NADH + H+ (R01061, EC 1.2.1.12). Catalysed by glyceraldehyde 3-phosphate dehydrogenase (phosphorylating): gap (M2919_02135).
(4) D-Glyceraldehyde 3-phosphate <=> Glycerone phosphate (R01015, EC 5.3.1.1). Catalysed by triosephosphate isomerase (TIM): tpiA (M2919_02125).
(5) D-Glyceraldehyde 3-phosphate + Glycerone phosphate => D-Fructose 1,6-bisphosphate. D-Fructose 1,6-bisphosphate <=> Glycerone phosphate + D-Glyceraldehyde 3-phosphate (R01068, EC 4.1.2.13). Catalysed by fructose-bisphosphate aldolase, class II: M2919_05465.
(6) D-Fructose 1,6-bisphosphate => D-Fructose 6-phosphate. D-Fructose 1,6-bisphosphate + H2O <=> D-Fructose 6-phosphate + Orthophosphate (R00762, EC 3.1.3.11). Catalysed by fructose-1,6-bisphosphatase III: M2919_04125.
(7) D-Fructose 6-phosphate + D-Glyceraldehyde 3-phosphate <=> D-Erythrose 4-phosphate + D-Xylulose 5-phosphate (R01067, EC 2.2.1.1). Catalysed by transketolase: tkt (M2919_00225).
(8) D-Erythrose 4-phosphate + Glycerone phosphate => Sedoheptulose 1,7-bisphosphate. Sedoheptulose 1,7-bisphosphate <=> Glycerone phosphate + D-Erythrose 4-phosphate (R01829, EC 4.1.2.13). Catalysed by fructose-bisphosphate aldolase, class II: M2919_05465.
(9) From the product of step 7: D-Erythrose 4-phosphate + D-Fructose 6-phosphate => Sedoheptulose 7-phosphate + D-Glyceraldehyde 3-phosphate. Reaction R08575.
(10) From the product of step 8: Sedoheptulose 1,7-bisphosphate => Sedoheptulose 7-phosphate. Reaction R01845.
(11) Sedoheptulose 7-phosphate + D-Glyceraldehyde 3-phosphate <=> D-Ribose 5-phosphate + D-Xylulose 5-phosphate (R01641, EC 2.2.1.1). Catalysed by transketolase: tkt.
(12) D-Ribose 5-phosphate <=> D-Ribulose 5-phosphate (R01056, EC 5.3.1.6). Catalysed by ribose 5-phosphate isomerase A: rpiA (M2919_06700).
(13) From the product of step 11: D-Xylulose 5-phosphate => D-Ribulose 5-phosphate. D-Ribulose 5-phosphate <=> D-Xylulose 5-phosphate (R01529, EC 5.1.3.1). Catalysed by ribulose-phosphate 3-epimerase: rpe (M2919_03660).
(14) D-Ribulose 5-phosphate => D-Ribulose 1,5-bisphosphate. Reaction R01523.

Further reactions:
  Pyruvate => Phosphoenolpyruvate. ATP + Pyruvate + Orthophosphate <=> AMP + Phosphoenolpyruvate + Diphosphate (R00206, EC 2.7.9.1). Catalysed by pyruvate, orthophosphate dikinase: ppdK (M2919_05075).
